Thiamine biosynthesis in Candidatus Thioglobus autotrophicus

Genome GCF_001293165.1 (Gammaproteobacteria); 6 of 11 orthologous groups present.

- ThiC, 4-amino-2-methyl-5-hydroxymethylpyrimidine (HMP) synthase ThiC (COG0422; EC 4.1.99.17): SP60_RS00820 (WP_053950837.1, 622 aa)
  5-amino-1-(5-phospho-beta-D-ribosyl)imidazole + S-adenosyl-L-methionine = 4-amino-2-methyl-5-(phosphooxymethyl)pyrimidine + CO + 5'-deoxyadenosine + formate + L-methionine + 3 H(+)
- ThiD, Hydroxymethylpyrimidine/phosphomethylpyrimidine kinase (COG0351; EC 2.7.1.49;EC 2.7.4.7): SP60_RS03080 (WP_053951237.1, 250 aa)
  4-amino-5-hydroxymethyl-2-methylpyrimidine + ATP = 4-amino-2-methyl-5-(phosphooxymethyl)pyrimidine + ADP + H(+); 4-amino-2-methyl-5-(phosphooxymethyl)pyrimidine + ATP = 4-amino-2-methyl-5-(diphosphooxymethyl)pyrimidine + ADP
- ThiS, Sulfur carrier protein ThiS (COG2104): SP60_RS01945 (WP_053951037.1, 66 aa)
- ThiE, Thiamine monophosphate synthase (COG0352; EC 2.5.1.3): SP60_RS03575 (WP_053951317.1, 307 aa), SP60_RS04575 (WP_053951501.1, 191 aa)
  (1) 2-[(2R,5Z)-2-carboxy-4-methylthiazol-5(2H)-ylidene]ethyl phosphate + 4-amino-2-methyl-5-(diphosphooxymethyl)pyrimidine + 2 H(+) = thiamine phosphate + CO2 + diphosphate. (2) 2-(2-carboxy-4-methylthiazol-5-yl)ethyl phosphate + 4-amino-2-methyl-5-(diphosphooxymethyl)pyrimidine + 2 H(+) = thiamine phosphate + CO2 + diphosphate. (3) 4-methyl-5-(2-phosphooxyethyl)-thiazole + 4-amino-2-methyl-5-(diphosphooxymethyl)pyrimidine + H(+) = thiamine phosphate + diphosphate
- ThiG, Thiazole synthase ThiGH, ThiG subunit (COG2022; EC 2.8.1.10): SP60_RS01660 (WP_053950987.1, 259 aa)
  [ThiS sulfur-carrier protein]-C-terminal-Gly-aminoethanethioate + 2-iminoacetate + 1-deoxy-D-xylulose 5-phosphate = [ThiS sulfur-carrier protein]-C-terminal Gly-Gly + 2-[(2R,5Z)-2-carboxy-4-methylthiazol-5(2H)-ylidene]ethyl phosphate + 2 H2O + H(+)
- ThiL, Thiamine monophosphate kinase (COG0611; EC 2.7.4.16): SP60_RS00765 (WP_053950826.1, 309 aa)
  thiamine phosphate + ATP = thiamine diphosphate + ADP
Not found in this genome: ThiI (COG0301), ThiH (COG1060), ThiM (COG2145), ThiN (COG1564), ThiR (COG1992)
